Pentose phosphate pathway in unclassified Anaeroplasmataceae (metagenomic species pangenome msp_2010)
Subsystem of Gut microbiome atlas model msp_2010, a genome-scale metabolic model of unclassified Anaeroplasmataceae (metagenomic species pangenome msp_2010). It holds 13 reactions.
The model file names no subsystems; reactions are grouped by the subsystem or pathway that their identifiers have in BiGG, VMH, KEGG or MetaCyc, so a group may be only a fragment of its pathway.

reaction | equation | compartment | EC | gene rule | PMID
ATP:D-ribose 5-phosphotransferase | ATP + D-Ribose -> ADP + ribose-5-phosphate | cytosol | 2.7.1.15 | - | -
ATP:D-ribose-5-phosphate pyrophosphotransferase | ATP + ribose-5-phosphate -> AMP + PRPP | cytosol | 2.7.6.1 | - | -
D-Ribose-5-phosphate ketol-isomerase | ribose-5-phosphate <-> D-Ribulose5-phosphate | cytosol | 5.3.1.6 | - | -
D-Ribulose-5-phosphate 3-epimerase | D-Ribulose5-phosphate <-> D-Xylulose5-phosphate | cytosol | 5.1.3.1 | - | -
D-Ribose 1,5-phosphomutase | Ribose 1-phosphate <-> ribose-5-phosphate | cytosol | 5.4.2.2, 5.4.2.7 | - | -
ATP:2-dehydro-3-deoxy-D-gluconate 6-phosphotransferase | ATP + 2-keto-3-deoxygluconate -> ADP + 2-Keto-3-deoxy-6-phosphogluconate | cytosol | 2.7.1.45 | - | -
2-dehydro-3-deoxy-D-gluconate-6-phosphate | 2-Keto-3-deoxy-6-phosphogluconate <-> Pyruvate + Glyceraldehyde3-phosphate | cytosol | 4.1.2.14 | - | -
2-Deoxy-D-ribose-5-phosphate acetaldehyde-lyase | deoxyribose-5-phosphate <-> Acetaldehyde + Glyceraldehyde3-phosphate | cytosol | 4.1.2.4 | - | -
Sedoheptulose-7-phosphate:D-glyceraldehyde-3-phosphate | Glyceraldehyde3-phosphate + Sedoheptulose7-phosphate -> ribose-5-phosphate + D-Xylulose5-phosphate | cytosol | 2.2.1.1 | - | -
Sedoheptulose-7-phosphate:D-glyceraldehyde-3-phosphate | Glyceraldehyde3-phosphate + Sedoheptulose7-phosphate <-> D-fructose-6-phosphate + D-Erythrose4-phosphate | cytosol | 2.2.1.2 | - | -
2-Deoxy-D-ribose 1-phosphate 1,5-phosphomutase | deoxyribose-1-phosphate <-> deoxyribose-5-phosphate | cytosol | 5.4.2.7 | - | -
Deoxyribokinase | ADP + deoxyribose-5-phosphate <-> ATP + Thyminose | cytosol | 2.7.1.15 | - | -
glycerate kinase | ATP + Glycerate -> ADP + 2-Phospho-D-glycerate | cytosol | 2.7.1.31 | - | -